Pathway: Cyanoamino acid metabolism - Ferrovum myxofaciens
KEGG pathway fmy00460
Organism: Ferrovum myxofaciens (Prokaryotes > Bacteria > Betaproteobacteria > Ferrovum)
Projected from a reference pathway through KEGG orthologs, so not all of it need apply to this organism.
Class: Metabolism > Metabolism of other amino acids

Reactions:
- 3-Cyano-L-alanine => gamma-Glutamyl-beta-cyanoalanine. 3-Cyano-L-alanine + L-Glutamate <=> gamma-Glutamyl-beta-cyanoalanine + H2O (R03970, EC 2.3.2.2). Catalysed by gamma-glutamyltranspeptidase / glutathione hydrolase: ggt (HO273_03695).
- 3-Aminopropiononitrile => gamma-Glutamyl-beta-aminopropiononitrile. 3-Aminopropiononitrile + L-Glutamate <=> gamma-Glutamyl-beta-aminopropiononitrile + H2O (R03971, EC 2.3.2.2). Catalysed by gamma-glutamyltranspeptidase / glutathione hydrolase: ggt.
- Dhurrin => (S)-4-Hydroxymandelonitrile. Dhurrin + H2O <=> (S)-4-Hydroxymandelonitrile + beta-D-Glucose (R10035, EC 3.2.1.21). Catalysed by beta-glucosidase: HO273_09590.
- Glycine <=> L-Serine. 5,10-Methylenetetrahydrofolate + Glycine + H2O <=> Tetrahydrofolate + L-Serine (R00945, EC 2.1.2.1). Catalysed by glycine hydroxymethyltransferase: HO273_03870.
- Prunasin => Mandelonitrile. Prunasin + H2O <=> Mandelonitrile + D-Glucose (R02558, EC 3.2.1.21). Catalysed by beta-glucosidase: HO273_09590.
- Amygdalin => Prunasin. Prunasin + D-Glucose <=> Amygdalin + H2O (R02985, EC 3.2.1.21). Catalysed by beta-glucosidase: HO273_09590.
- Lotaustralin => (2R)-2-Hydroxy-2-methylbutanenitrile. Lotaustralin + H2O <=> (2R)-2-Hydroxy-2-methylbutanenitrile + beta-D-Glucose (R10039, EC 3.2.1.21). Catalysed by beta-glucosidase: HO273_09590.
- Linamarin => Acetone cyanohydrin. Linamarin + H2O <=> Acetone cyanohydrin + beta-D-Glucose (R10040, EC 3.2.1.21). Catalysed by beta-glucosidase: HO273_09590.
